Organism: Cucumis sativus L.
Source: MapMan bin assignment (PLAZA 5.0)

Genes assigned to this bin (1):
- CsaV3_2G016880

MapMan bin: DNA damage response > nucleotide excision repair (NER) > global genome nucleotide excision repair (GG-NER) > multifunctional centrin (CEN1/2)
Identifier: 14.6.1.1
Parent bin: DNA damage response > nucleotide excision repair (NER) > global genome nucleotide excision repair (GG-NER)
